Organism: Olea europaea
Source: MapMan bin assignment (PLAZA 5.0)

Genes assigned to this bin (4):
Oeu001653.1, Oeu034221.1, Oeu054993.1, Oeu057739.1

MapMan bin: External stimuli response > gravity > sensing and signalling > signalling protein factor (ARG1)
Identifier: 26.3.1.7
Parent bin: External stimuli response > gravity > sensing and signalling
